Pathway: RNA degradation - Mustela nigripes (black-footed ferret)
KEGG pathway mnp03018
Organism: Mustela nigripes (black-footed ferret) (Eukaryotes > Animals > Mammals > Carnivora)
Projected from a reference pathway through KEGG orthologs, so not all of it need apply to this organism.
Class: Genetic Information Processing > Folding, sorting and degradation

The correct processing, quality control and turnover of cellular RNA molecules are critical to many aspects in the expression of genetic information. In eukaryotes, two major pathways of mRNA decay exist and both pathways are initiated by poly(A) shortening of the mRNA. In the 5' to 3' pathway, this is followed by decapping which then permits the 5' to 3' exonucleolytic degradation of transcripts. In the 3' to 5' pathway, the exosome, a large multisubunit complex, plays a key role. The exosome exists in archaeal cells, too. In bacteria, endoribonuclease E, a key enzyme involved in RNA decay and processing, organizes a protein complex called degradosome. RNase E or R interacts with the phosphate-dependent exoribonuclease polynucleotide phosphorylase, DEAD-box helicases, and additional factors in the RNA-degrading complex.

Interactions and regulation (reference wiring, genes placed by orthology):
- Key: -> activation, -| inhibition, => induced expression, =| repressed expression, --- binding, -+- dissociation, ..> indirect effect, -/- lost interaction, ... state change.
- PAN2 --- PAN3
- PABPC4 group (PABPC4, PABPC5, PABPC1L2B, PABPC1, PABPC4L, PABPC1L) --- TOB1 group (TOB1, BTG3, BTG4, TOB2, BTG1, BTG2, 132006304 [TOB], 132020925 [TOB])
- PABPC4 group -> PAN3 (binding/association)
- PABPC4 group -> CNOT7/CNOT8

Genes:
- PFKL (132012456): ATP-dependent 6-phosphofructokinase, liver type [K00850; EC 2.7.1.11]
- PFKM (132019625): ATP-dependent 6-phosphofructokinase, muscle type [K00850; EC 2.7.1.11]
- PFKP (132020011): ATP-dependent 6-phosphofructokinase, platelet type isoform X1 [K00850; EC 2.7.1.11]
- PNPT1 (132021540): polyribonucleotide nucleotidyltransferase 1, mitochondrial [K00962; EC 2.7.7.8]
- PNLDC1 (132017519): poly(A)-specific ribonuclease PNLDC1 [K01148; EC 3.1.13.4]
- PARN (132026888): poly(A)-specific ribonuclease PARN isoform X1 [K01148; EC 3.1.13.4]
- ENO1 (132000922): alpha-enolase [K01689; EC 4.2.1.11]
- ENO3 (132003850): beta-enolase isoform X1 [K01689; EC 4.2.1.11]
- ENO2 (132019906): gamma-enolase [K01689; EC 4.2.1.11]
- TENT4B (132004728): LOW QUALITY PROTEIN: terminal nucleotidyltransferase 4B [K03514; EC 2.7.7.19]
- TENT4A (132028157): terminal nucleotidyltransferase 4A [K03514; EC 2.7.7.19]
- EXOSC9 (132002801): exosome complex component RRP45 [K03678]
- EXOSC2 (132024327): exosome complex component RRP4 [K03679]
- HSPA9 (132028559): stress-70 protein, mitochondrial [K04043]
- HSPD1 (132013421): 60 kDa heat shock protein, mitochondrial [K04077; EC 5.6.1.7]
- 132023053: LOW QUALITY PROTEIN: 60 kDa heat shock protein, mitochondrial-like [K04077; EC 5.6.1.7]
- 132026648: 60 kDa heat shock protein, mitochondrial [K04077; EC 5.6.1.7]
- EXOSC1 (132016666): exosome complex component CSL4 [K07573]
- CNOT4 (132015674): CCR4-NOT transcription complex subunit 4 isoform X1 [K10643; EC 2.3.2.27]
- 132009986: exosome complex component RRP41 [K11600]
- EXOSC4 (132014381): exosome complex component RRP41 [K11600]
- PAN2 (132019800): PAN2-PAN3 deadenylation complex catalytic subunit PAN2 isoform X1 [K12571; EC 3.1.13.4]
- PAN3 (132002952): PAB-dependent poly(A)-specific ribonuclease subunit 3 [K12572]
- CNOT3 (132005043): CCR4-NOT transcription complex subunit 3 [K12580]
- CNOT7 (132006402): CCR4-NOT transcription complex subunit 7/8 [K12581]
- CNOT8 (132028354): CCR4-NOT transcription complex subunit 7/8 [K12581]
- DCPS (132026137): m7GpppX diphosphatase [K12584; EC 3.6.1.59]
- DIS3 (132002828): exosome complex exonuclease DIS3/RRP44 [K12585; EC 3.1.13.-]
- EXOSC8 (132002872): exosome complex component RRP43 [K12586]
- EXOSC6 (132004883): exosome complex component MTR3 [K12587]
- EXOSC7 (132011237): exosome complex component RRP42 [K12589]
- EXOSC5 (132005419): exosome complex component RRP46 [K12590]
- EXOSC10 (132001155): exosome complex exonuclease RRP6 [K12591; EC 3.1.13.-]
- C1D (132021492): exosome complex protein LRP1 [K12592]
- MPHOSPH6 (132004796): M-phase phosphoprotein 6, animal type [K12593]
- 132010226: M-phase phosphoprotein 6, animal type [K12593]
- ZCCHC7 (132024600): protein AIR1/2 [K12597]
- MTREX (132028643): exosome RNA helicase MTR4 [K12598; EC 5.6.2.6]
- SKIC2 (132017819): superkiller complex protein 2 isoform X1 [K12599; EC 5.6.2.6]
- 132008067: superkiller complex protein 3 [K12600]
- SKIC8 (131998949): WD repeat-containing protein 61 [K12602]
- CNOT6L (132007438): CCR4-NOT transcription complex subunit 6-like isoform X1 [K12603; EC 3.1.13.4]
- CNOT6 (132027431): CCR4-NOT transcription complex subunit 6 isoform X1 [K12603; EC 3.1.13.4]
- CNOT1 (132005449): CCR4-NOT transcription complex subunit 1 [K12604]
- CNOT2 (132019421): CCR4-NOT transcription complex subunit 2 [K12605]
- CNOT9 (132013546): CCR4-NOT transcription complex subunit 9 [K12606]
- CNOT10 (132011682): CCR4-NOT transcription complex subunit 10 [K12607]
- DCP1A (132011422): mRNA-decapping enzyme 1A isoform X1 [K12610; EC 3.-.-.-]
- DCP1B (132019987): mRNA-decapping enzyme 1B [K12611; EC 3.-.-.-]
- DCP2 (132028853): m7GpppN-mRNA hydrolase [K12613; EC 3.6.1.62]
- DDX6 (132027231): probable ATP-dependent RNA helicase DDX6 [K12614; EC 5.6.2.7]
- EDC3 (131999170): enhancer of mRNA-decapping protein 3 [K12615]
- EDC4 (132006193): enhancer of mRNA-decapping protein 4 [K12616]
- PATL1 (132020735): DNA topoisomerase 2-associated protein PAT1 [K12617]
- XRN1 (132012172): 5'-3' exoribonuclease 1 isoform X1 [K12618; EC 3.1.13.-]
- XRN2 (132021687): 5'-3' exoribonuclease 2 [K12619; EC 3.1.13.-]
- LSM1 (132006596): U6 snRNA-associated Sm-like protein LSm1 [K12620]
- LSM2 (132017811): U6 snRNA-associated Sm-like protein LSm2 [K12621]
- LSM3 (132011591): U6 snRNA-associated Sm-like protein LSm3 [K12622]
- LSM4 (132011183): U6 snRNA-associated Sm-like protein LSm4 [K12623]
- LSM5 (132014988): U6 snRNA-associated Sm-like protein LSm5 [K12624]
- LSM6 (132013640): U6 snRNA-associated Sm-like protein LSm6 [K12625]
- LSM7 (132009580): U6 snRNA-associated Sm-like protein LSm7 [K12626]
- LSM8 (132015764): U6 snRNA-associated Sm-like protein LSm8 [K12627]
- PABPC4 (132002273): polyadenylate-binding protein [K13126]
- PABPC5 (132007783): polyadenylate-binding protein [K13126]
- PABPC1L2B (132007869): polyadenylate-binding protein [K13126]
- PABPC1 (132014206): polyadenylate-binding protein [K13126]
- PABPC4L (132014606): polyadenylate-binding protein [K13126]
- PABPC1L (132021961): polyadenylate-binding protein [K13126]
- DHX36 (132012116): ATP-dependent DNA/RNA helicase DHX36 [K14442; EC 5.6.2.6]
- TOB1 (132003601): protein Tob/BTG [K14443]
- 132006304: protein Tob/BTG [K14443]
- BTG3 (132012315): protein Tob/BTG [K14443]
- BTG4 (132013095): protein Tob/BTG [K14443]
- TOB2 (132019178): protein Tob/BTG [K14443]
- BTG1 (132019368): protein Tob/BTG [K14443]
- 132020925: protein Tob/BTG [K14443]
- BTG2 (132025628): protein Tob/BTG [K14443]
- NUDT16 (132009977): U8 snoRNA-decapping enzyme [K16855; EC 3.6.1.62, 3.6.1.64]
- DIS3L (131999541): DIS3-like exonuclease 1 [K18681; EC 3.1.13.-]
